UDP-alpha-D-xylose biosynthesis in Hymenobacter jeollabukensis

Class: Nucleotide-sugar biosynthesis. Proteins placed by automatic annotation (unreviewed entries).

Other members. Genes: FDY95_11540 (A0A5R8WR71)
